# Glycosylphosphatidylinositol (GPI)-anchor biosynthesis - Prionailurus bengalensis (leopard cat)
KEGG pathway pbg00563
Organism: Prionailurus bengalensis (leopard cat) (Eukaryotes > Animals > Mammals > Carnivora)
The steps and any description are KEGG's general ones. This genome's genes are matched to them by orthology.
Class: Metabolism > Glycan biosynthesis and metabolism

## GPI-anchor remodeling (module M00983, complete in this genome)
1) C22970 => C22971. C22970 + H2O <=> C22971 + Hexadecanoic acid (R13398, EC 3.-.-.-). Catalysed by GPI inositol-deacylase: PGAP1 (122481605).
2) C22971 => C22963. C22971 + H2O <=> C22963 + Ethanolamine phosphate (R13399, EC 3.1.-.-). Catalysed by ethanolamine phosphate phosphodiesterase: MPPE1 (122470545).
3) C22963 => C22964. C22963 + H2O <=> C22964 + Unsaturated fatty acid (R13394, EC 3.1.1.-). Catalysed by post-GPI attachment to proteins factor 3: PGAP3 (122485480).
4) C22964 => C22965. C22964 + Stearoyl-CoA <=> C22965 + CoA (R13396, EC 2.3.1.-). Catalysed by post-GPI attachment to proteins factor 2: PGAP2 (122483400).

## GPI-anchor biosynthesis, core oligosaccharide (module M00065, partly present)
1) 1-Phosphatidyl-D-myo-inositol => (GlcNAc)1 (Ino-P)1. UDP-N-acetyl-D-glucosamine + 1-Phosphatidyl-D-myo-inositol <=> UDP + G00143 (R05916, EC 2.4.1.198). Catalysed by phosphatidylinositol N-acetylglucosaminyltransferase subunit A: PIGA (122477564); phosphatidylinositol N-acetylglucosaminyltransferase subunit H: PIGH (122469244); phosphatidylinositol N-acetylglucosaminyltransferase subunit C: PIGC (122476382); phosphatidylinositol N-acetylglucosaminyltransferase subunit Q: PIGQ (122471924); phosphatidylinositol N-acetylglucosaminyltransferase subunit P: PIGP (122491178); dolichol phosphate-mannose biosynthesis regulatory protein: DPM2 (122474806).
2) (GlcNAc)1 (Ino-P)1 => (GlcN)1 (Ino-P)1. G00143 + H2O <=> G00144 + Acetate (R05917, EC 3.5.1.89). Catalysed by N-acetylglucosaminylphosphatidylinositol deacetylase: PIGL (122485008).
3) (GlcN)1 (Ino-P)1 => (GlcN)1 (Ino(acyl)-P)1. G00144 + Palmitoyl-CoA <=> G00145 + CoA (R05918, EC 2.3.-.-). Catalysed by glucosaminylphosphatidylinositol acyltransferase: PIGW (122485276).
4) (GlcN)1 (Ino(acyl)-P)1 => (GlcN)1 (Ino(acyl)-P)1 (Man)1. Dolichyl phosphate D-mannose + G00145 <=> Dolichyl phosphate + G00146 (R05919, EC 2.4.1.-). Catalysed by GPI mannosyltransferase 1 subunit M: PIGM (122475634); GPI mannosyltransferase 1 subunit X: PIGX (122490988).
5) (GlcN)1 (Ino(acyl)-P)1 (Man)1 <=> (GlcN)1 (Ino(acyl)-P)1 (Man)2. G00146 + Dolichyl phosphate D-mannose <=> G13128 + Dolichyl phosphate (R12350, EC 2.4.1.-). Catalysed by GPI mannosyltransferase 2: PIGV (122480131).
6) (GlcN)1 (Ino(acyl)-P)1 (Man)2 <=> (GlcN)1 (Ino(acyl)-P)1 (Man)2 (EtN)1 (P)1. G13128 + Phosphatidylethanolamine <=> G00148 + 1,2-Diacyl-sn-glycerol (R12351, EC 2.7.-.-). Catalysed by GPI ethanolamine phosphate transferase 1: PIGN (122470822).
7) (GlcN)1 (Ino(acyl)-P)1 (Man)2 (EtN)1 (P)1 => (GlcN)1 (Ino(acyl)-P)1 (Man)3 (EtN)1 (P)1. Dolichyl phosphate D-mannose + G00148 <=> Dolichyl phosphate + G00149 (R05922, EC 2.4.1.-). Catalysed by GPI mannosyltransferase 3: PIGB (122468614).
8) (GlcN)1 (Ino(acyl)-P)1 (Man)3 (EtN)1 (P)1 => (GlcN)1 (Ino(acyl)-P)1 (Man)3 (EtN)2 (P)2. Phosphatidylethanolamine + G00149 <=> 1,2-Diacyl-sn-glycerol + G13044 (R08107, EC 2.7.-.-). Catalysed by GPI ethanolamine phosphate transferase 2/3 subunit F: PIGF (122496803); GPI ethanolamine phosphate transferase 3 subunit O: PIGO (122474296).
9) (GlcN)1 (Ino(acyl)-P)1 (Man)3 (EtN)2 (P)2 => (GlcN)1 (Ino(acyl)-P)1 (Man)3 (EtN)3 (P)3. Phosphatidylethanolamine + G13044 <=> 1,2-Diacyl-sn-glycerol + G13152 (R12702, EC 2.7.-.-). Catalysed by GPI ethanolamine phosphate transferase 2/3 subunit F: PIGF; ethanolamine phosphate transferase 2 subunit G: PIGG (122479169).

## Further reactions
- (GlcN)1 (Ino-P)1 => 6-(alpha-D-glucosaminyl)-1D-myo-inositol. G00144 + H2O <=> 6-(alpha-D-glucosaminyl)-1D-myo-inositol + Phosphatidate (R06623, EC 3.1.4.50). Catalysed by glycosylphosphatidylinositol phospholipase D: GPLD1 (122489168).
- Dolichyl phosphate D-mannose + (GlcN)1 (Ino(acyl)-P)1 (Man)3 (EtN)1 (P)1 => (GlcN)1 (Ino(acyl)-P)1 (Man)4 (EtN)1 (P)1. Dolichyl phosphate D-mannose + G00149 <=> Dolichyl phosphate + G00140 (R07129, EC 2.4.1.-). Catalysed by GPI mannosyltransferase 4: PIGZ (122491577).
- (GlcN)1 (Ino(acyl)-P)1 (Man)4 (EtN)1 (P)1 + Phosphatidylethanolamine => (GlcN)1 (Ino(acyl)-P)1 (Man)4 (EtN)2 (P)2. Phosphatidylethanolamine + G00140 <=> 1,2-Diacyl-sn-glycerol + G00141 (R05923, EC 2.7.-.-). Catalysed by GPI ethanolamine phosphate transferase 2/3 subunit F: PIGF; GPI ethanolamine phosphate transferase 3 subunit O: PIGO.
- (GlcN)1 (Ino(acyl)-P)1 (Man)4 (EtN)2 (P)2 + Phosphatidylethanolamine => (GlcN)1 (Ino(acyl)-P)1 (Man)4 (EtN)3 (P)3. Phosphatidylethanolamine + G00141 <=> 1,2-Diacyl-sn-glycerol + G00151 (R05924, EC 2.7.-.-). Catalysed by GPI ethanolamine phosphate transferase 2/3 subunit F: PIGF; ethanolamine phosphate transferase 2 subunit G: PIGG.
- C22972 => Hexadecanoic acid + C22966. C22972 + H2O <=> C22966 + Hexadecanoic acid (R12687, EC 3.-.-.-). Catalysed by GPI inositol-deacylase: PGAP1.
- C22966 => C22967. C22966 + H2O <=> C22967 + Unsaturated fatty acid (R13395, EC 3.1.1.-). Catalysed by post-GPI attachment to proteins factor 3: PGAP3.
- (GlcN)1 (Man)3 (EtN)2 (P)2 (protein)1 (Ino-P)1 => (GalNAc)1 (GlcN)1 (Man)3 (EtN)2 (P)2 (protein)1 (Ino-P)1. UDP-N-acetyl-D-galactosamine + G13046 <=> UDP + G13350 (R13390). Catalysed by post-GPI attachment to proteins factor 4: PGAP4 (122475332).
- (GalNAc)1 (GlcN)1 (Man)3 (EtN)2 (P)2 (protein)1 (Ino-P)1 => (Gal)1 (GalNAc)1 (GlcN)1 (Man)3 (EtN)2 (P)2 (protein)1 (Ino-P)1. UDP-D-galactose + G13350 <=> UDP + G13351 (R13391, EC 2.4.1.62). Catalysed by ganglioside galactosyltransferase: B3GALT4 (122489398).

## Other genes on the map
- GPAA1 (122495921): GPI-anchor transamidase subunit GAA1 [K05289]
- PIGK (122480661): GPI-anchor transamidase subunit K [K05290]
- PIGS (122485162): GPI-anchor transamidase subunit S [K05291]
- PIGT (122496210): GPI-anchor transamidase subunit T [K05292]
- PIGU (122497542): GPI-anchor transamidase subunit U [K05293]

## Modules complete in this genome
- GPI-anchor remodeling (M00983)
